Toluene degradation in Rhizobium leguminosarum bv. viciae (strain 3841)
Subsystem of Path2Models BMID000000141475, a genome-scale metabolic model of Rhizobium leguminosarum bv. viciae (strain 3841). It holds 10 reactions and 13 genes.
The model assigns no subsystems; reactions are grouped by the KEGG pathway of their KEGG reaction, so a group may be only a fragment of its pathway. Arrows are two-way because the pipeline did not curate directions.

reaction | equation | compartment | EC | gene rule | PMID
4-Methylcatechol:oxygen 1,2-oxidoreductase(decyclizing) | 2 H(+) + 3-methyl-cis,cis-muconate ⇌ dioxygen + 4-methylcatechol | intracellular | 1.13.11.1 | RL_RS33405 [pRL120093] or RL_RS33995 [pRL120214] | -
R07665 | H2O + 3-hydroxybenzyl alcohol + NAD(+) ⇌ H(+) + NADH(2-) + 3-phenylphenol + dioxygen | intracellular | 1.14.13.- | RL_RS28515 [pRL100224] or RL_RS29220 [pRL100363] or RL_RS29410 [pRL100401] | -
Toluene,NADPH:oxogen oxidoreductase (3-hydroxylating) | H2O + 3-phenylphenol + NADP(+) ⇌ H(+) + dioxygen + NADPH + toluene | intracellular | 1.14.13.- | tolQ [RL3973] | -
toluene,NADH:oxygen oxidoreductase (1,2-hydroxylating) | H(+) + NADH(2-) + dioxygen + toluene ⇌ toluene-cis-1,2-dihydrodiol + NAD(+) | intracellular | 1.14.12.11 | RL_RS07780 [RL1498] or RL_RS32885 [pRL110620] or RL_RS32890 [pRL110621] | -
Aromatic alcohol:NAD+ oxidoreductase | H(+) + NADH(2-) + benzaldehyde ⇌ benzyl alcohol + NAD(+) | intracellular | 1.1.1.1, 1.1.1.245, 1.1.1.90 | RL_RS35435 [pRL120506] | -
maleylacetate reductase | H(+) + NADH(2-) + 2-chloro-5-methyl-maleylacetate ⇌ H(+) + 5-Methylmaleylacetate + Cl(-) + NAD(+) | intracellular | 1.3.1.32 | RL_RS33440 [pRL120100] or RL_RS34000 [pRL120215] | -
maleylacetate reductase | H(+) + NADH(2-) + 5-Methylmaleylacetate ⇌ 2-Methyl-3-oxoadipate + NAD(+) | intracellular | 1.3.1.32 | RL_RS33440 [pRL120100] or RL_RS34000 [pRL120215] | -
R07663 | dioxygen + toluene-4-sulfonate ⇌ sulfate + 4-methylphenol | intracellular | 1.14.13.- | RL_RS28515 [pRL100224] or RL_RS29220 [pRL100363] or RL_RS29410 [pRL100401] | -
dienelactone hydrolase | H2O + 3-Chloro-2-methyldienelactone ⇌ H(+) + 3-chloro-2-methyl-maleylacetate | intracellular | 3.1.1.45 | yghX [pRL110484] | -
dienelactone hydrolase | H2O + 2-chloro-5-methyl-dienelactone ⇌ H(+) + 2-chloro-5-methyl-maleylacetate | intracellular | 3.1.1.-, 3.1.1.45 | yghX [pRL110484] | -

Genes: RL_RS28515, RL_RS29220, RL_RS29410, RL_RS07780, RL_RS32885, RL_RS32890, RL_RS35435, RL_RS33405, RL_RS33995, yghX, RL_RS33440, RL_RS34000, tolQ